Organism: Brevundimonas variabilis. Proteins placed by automatic annotation (unreviewed entries).

Member: UDP-glucose 4-epimerase (EC 5.1.3.2). Genes: GGR13_001935 (A0A7W9CIX7)
  UDP-alpha-D-glucose = UDP-alpha-D-galactose [RHEA:22168]

Pathway: galactose metabolism (carbohydrate metabolism) in Brevundimonas variabilis.
